# Vesicle trafficking > post-Golgi trafficking > vesicle tethering > GARP/EARP complexes > EARP-specific component Syndetin-like

Organism: Medicago truncatula
Source: MapMan bin assignment (PLAZA 5.0)

Genes assigned to this bin (1):
- Medtr4g056510

Identifier: 22.3.4.8.5
Parent bin: Vesicle trafficking > post-Golgi trafficking > vesicle tethering > GARP/EARP complexes
